Organism: Corynebacterium haematomassiliense. Proteins placed by automatic annotation (unreviewed entries).

Sub-pathway: XMP from IMP
Step 1 of 1: IMP dehydrogenase (EC 1.1.1.205). Genes: guaB (H0193_10410, A0A7W2I4N2)
  IMP + NAD(+) + H2O = XMP + NADH + H(+) [RHEA:11708]

Pathway: XMP biosynthesis via de novo pathway (purine metabolism) in Corynebacterium haematomassiliense.
